L-cysteine biosynthesis in Dinoroseobacter shibae DFL 12 = DSM 16493

Class: Amino-acid biosynthesis. Proteins placed by automatic annotation (unreviewed entries).

Sub-pathway: L-cysteine from L-serine
Step 1 of 2: serine O-acetyltransferase (EC 2.3.1.30). Genes: cysE (Dshi_2161, A8LQN0)
  L-serine + acetyl-CoA = O-acetyl-L-serine + CoA [RHEA:24560]
